MapMan bin: Redox homeostasis > ascorbate-based redox regulation > ascorbate metabolism > L-galactose biosynthesis pathway > phosphomannose isomerase (PMI)
Species: Cenchrus purpureus
Database: MapMan bin assignment (PLAZA 5.0)
Identifier: 10.5.6.1.1
Parent bin: Redox homeostasis > ascorbate-based redox regulation > ascorbate metabolism > L-galactose biosynthesis pathway

Genes assigned to this bin (8):
- GWHGAORA041507
- GWHGAORA033392
- GWHGAORA001089
- GWHGAORA026171
- GWHGAORA043428
- GWHGAORA001529
- GWHGAORA054351
- GWHGAORA063897
